Alanine, aspartate and glutamate metabolism - Halorhabdus utahensis
KEGG pathway hut00250
Organism: Halorhabdus utahensis (Prokaryotes > Archaea > Methanobacteriota > Halorhabdus)
Projected from a reference pathway through KEGG orthologs, so not all of it need apply to this organism.
Only part of this genome's gene assignments is listed here.
Class: Metabolism > Amino acid metabolism

Reactions
L-Glutamate <=> Ammonia + 2-Oxoglutarate. L-Glutamate + NAD+ + H2O <=> 2-Oxoglutarate + Ammonia + NADH + H+ (R00243, EC 1.4.1.3). Catalysed by glutamate dehydrogenase (NAD(P)+): Huta_0589.
L-Glutamate <=> Ammonia + 2-Oxoglutarate. L-Glutamate + NADP+ + H2O <=> 2-Oxoglutarate + Ammonia + NADPH + H+ (R00248, EC 1.4.1.13, 1.4.1.3). Catalysed by glutamate dehydrogenase (NAD(P)+): Huta_0589; glutamate synthase (NADPH) large chain: Huta_0610; glutamate synthase (NADPH) small chain: Huta_0609.
L-Glutamine + 2-Oxoglutarate => L-Glutamate. 2 L-Glutamate + NADP+ <=> L-Glutamine + 2-Oxoglutarate + NADPH + H+ (R00114, EC 1.4.1.13). Catalysed by glutamate synthase (NADPH) large chain: Huta_0610; glutamate synthase (NADPH) small chain: Huta_0609.
L-Glutamate => L-Glutamine. ATP + L-Glutamate + Ammonia <=> ADP + Orthophosphate + L-Glutamine (R00253, EC 6.3.1.2). Catalysed by glutamine synthetase: Huta_1537.
L-Glutamine => Ammonia + L-Glutamate. L-Glutamine + H2O <=> L-Glutamate + Ammonia (R00256, EC 3.5.1.2, 6.3.5.5). Catalysed by carbamoyl-phosphate synthase large subunit: Huta_0069; carbamoyl-phosphate synthase small subunit: Huta_0417; phosphoribosylformylglycinamidine synthase subunit PurQ / glutaminase: Huta_2232.
L-Glutamine => Carbamoyl phosphate. 2 ATP + L-Glutamine + HCO3- + H2O <=> 2 ADP + Orthophosphate + L-Glutamate + Carbamoyl phosphate (R00575, EC 6.3.5.5). Catalysed by carbamoyl-phosphate synthase large subunit: Huta_0069; carbamoyl-phosphate synthase small subunit: Huta_0417.
L-Glutamine => 5-Phosphoribosylamine. 5-Phosphoribosylamine + Diphosphate + L-Glutamate <=> L-Glutamine + 5-Phospho-alpha-D-ribose 1-diphosphate + H2O (R01072, EC 2.4.2.14). Catalysed by amidophosphoribosyltransferase: Huta_0672.
Pyruvate => L-Alanine. L-Alanine + NAD+ + H2O <=> Pyruvate + Ammonia + NADH + H+ (R00396, EC 1.4.1.1). Catalysed by alanine dehydrogenase: Huta_1639.
L-Aspartate <=> Oxaloacetate. L-Aspartate + 2-Oxoglutarate <=> Oxaloacetate + L-Glutamate (R00355, EC 2.6.1.1). Catalysed by aspartate aminotransferase: Huta_2538.
L-Aspartate => Oxaloacetate. L-Aspartate + H2O + Oxygen <=> Oxaloacetate + Ammonia + Hydrogen peroxide (R00357, EC 1.4.3.16). Catalysed by L-aspartate oxidase: Huta_1580.
L-Asparagine => L-Aspartate. L-Asparagine + H2O <=> L-Aspartate + Ammonia (R00485, EC 3.5.1.1). Catalysed by L-asparaginase / beta-aspartyl-peptidase: Huta_0415.
L-Aspartate <=> L-Asparagine. ATP + L-Aspartate + L-Glutamine + H2O <=> AMP + Diphosphate + L-Asparagine + L-Glutamate (R00578, EC 6.3.5.4). Catalysed by asparagine synthase (glutamine-hydrolysing): Huta_0732.
L-Aspartate => N6-(1,2-Dicarboxyethyl)-AMP. GTP + IMP + L-Aspartate <=> GDP + Orthophosphate + N6-(1,2-Dicarboxyethyl)-AMP (R01135, EC 6.3.4.4). Catalysed by adenylosuccinate synthase: Huta_0047.
N6-(1,2-Dicarboxyethyl)-AMP => Fumarate. N6-(1,2-Dicarboxyethyl)-AMP <=> Fumarate + AMP (R01083, EC 4.3.2.2). Catalysed by adenylosuccinate lyase: Huta_0652.
L-Aspartate => N-Carbamoyl-L-aspartate. Carbamoyl phosphate + L-Aspartate <=> Orthophosphate + N-Carbamoyl-L-aspartate (R01397, EC 2.1.3.2). Catalysed by aspartate carbamoyltransferase catalytic subunit: Huta_0520; aspartate carbamoyltransferase regulatory subunit: Huta_0521.
L-Aspartate => N-(L-Arginino)succinate. ATP + L-Citrulline + L-Aspartate <=> AMP + Diphosphate + N-(L-Arginino)succinate (R01954, EC 6.3.4.5). Catalysed by argininosuccinate synthase: Huta_1505.
N-(L-Arginino)succinate => Fumarate. N-(L-Arginino)succinate <=> Fumarate + L-Arginine (R01086, EC 4.3.2.1). Catalysed by argininosuccinate lyase: Huta_1504.
